Phytoene biosynthesis in Streptomyces hundungensis

Class: Carotenoid biosynthesis. Proteins placed by automatic annotation (unreviewed entries).

Other members. Genes: crtB_1 (DWB77_01407, A0A387H788)
